MapMan bin: Carbohydrate metabolism > oxidative pentose phosphate pathway > oxidative phase > 6-phosphogluconolactonase
Species: Oryza sativa ssp. japonica
Database: MapMan bin assignment (PLAZA 5.0)
Identifier: 3.9.1.2
Parent bin: Carbohydrate metabolism > oxidative pentose phosphate pathway > oxidative phase

Genes assigned to this bin (4):
- LOC4333117 (probable 6-phosphogluconolactonase 1)
- LOC4343843 (probable 6-phosphogluconolactonase 2)
- LOC4346232 (probable 6-phosphogluconolactonase 3, chloroplastic)
- LOC4347654 (probable 6-phosphogluconolactonase 4, chloroplastic)
